L-tyrosine biosynthesis II in Roseitalea porphyridii
Subsystem of Roseitalea-porphyridii (paromita98/RECONSTRUCTION-OF-GENOME-SCALE-METABOLIC-MODEL), a genome-scale metabolic model of Roseitalea porphyridii. It holds 4 reactions and 4 genes.

1. L-arogenate:NADP+ oxidoreductase (rxn00526_c0), EC 1.3.1.78
   NADP + Pretyrosine → CO2 + NADPH + L-Tyrosine  (cytosol)

2. Chorismate pyruvatemutase (rxn01256_c0), EC 5.4.99.5
   Chorismate → Prephenate  (cytosol)
   Genes: NZ_CP036532_1_2201516_2200203

3. L-arogenate:2-oxoglutarate aminotransferase (rxn01270_c0), EC 2.6.1.78
   Oxaloacetate + Pretyrosine ⇌ L-Aspartate + Prephenate  (cytosol)
   Genes: NZ_CP036532_1_2778055_2776880 or NZ_CP036532_1_3059305_3058169

4. L-arogenate:2-oxoglutarate aminotransferase (rxn05036_c0), EC 2.6.1.79
   2-Oxoglutarate + Pretyrosine ⇌ L-Glutamate + Prephenate  (cytosol)
   Genes: NZ_CP036532_1_2778055_2776880 or NZ_CP036532_1_3059299_3058163